Organism: Medicago truncatula
Source: MapMan bin assignment (PLAZA 5.0)

Phytoene synthase (4):
Medtr3g083630, Medtr5g076620, Medtr5g090780, Medtr3g450510

Phytoene desaturase (1):
Medtr3g084830

Zeta-carotene isomerase (2):
Medtr8g097190, Medtr3g084950

Zeta-carotene desaturase (1):
Medtr1g081290

Lycopene epsilon cyclase (1):
Medtr2g040060

Lycopene beta cyclase (3):
Medtr2g086700, Medtr2g086730, Medtr7g090150

Isomerase (1):
Medtr1g054965

MapMan bin: Secondary metabolism > terpenoids > carotenoid biosynthesis > carotenes
Identifier: 9.1.6.1
Parent bin: Secondary metabolism > terpenoids > carotenoid biosynthesis
Child terms with annotated genes: Secondary metabolism > terpenoids > carotenoid biosynthesis > carotenes > phytoene synthase (PSY) (4); Secondary metabolism > terpenoids > carotenoid biosynthesis > carotenes > phytoene desaturase (PDS) (1); Secondary metabolism > terpenoids > carotenoid biosynthesis > carotenes > zeta-carotene isomerase (Z-ISO) (2); Secondary metabolism > terpenoids > carotenoid biosynthesis > carotenes > zeta-carotene desaturase (ZDS) (1); Secondary metabolism > terpenoids > carotenoid biosynthesis > carotenes > lycopene epsilon cyclase (LCY-e) (1); Secondary metabolism > terpenoids > carotenoid biosynthesis > carotenes > lycopene beta cyclase (LCY-b) (3); Secondary metabolism > terpenoids > carotenoid biosynthesis > carotenes > carotenoid isomerase (CrtISO) (1)
